L-phenylalanine biosynthesis in Megasphaera paucivorans

Class: Amino-acid biosynthesis. Proteins placed by automatic annotation (unreviewed entries).

Sub-pathway: phenylpyruvate from prephenate
Step 1 of 1: prephenate dehydratase (EC 4.2.1.51). Genes: SAMN05660299_02229 (A0A1G9Z3Z1)
  prephenate + H(+) = 3-phenylpyruvate + CO2 + H2O [RHEA:21648]
